Organism: Flagellimonas oceani. Proteins placed by automatic annotation (unreviewed entries).

Sub-pathway: L-tryptophan from chorismate
Step 2 of 5: anthranilate phosphoribosyltransferase (EC 2.4.2.18). Genes: trpD (GVT53_01550, A0A6G7IYL6)
  N-(5-phospho-beta-D-ribosyl)anthranilate + diphosphate = 5-phospho-alpha-D-ribose 1-diphosphate + anthranilate [RHEA:11768]
Step 3 of 5: phosphoribosylanthranilate isomerase (EC 5.3.1.24). Genes: trpF (GVT53_01540, A0A6G7IXZ6)
  N-(5-phospho-beta-D-ribosyl)anthranilate = 1-(2-carboxyphenylamino)-1-deoxy-D-ribulose 5-phosphate [RHEA:21540]
Step 4 of 5: indole-3-glycerol-phosphate synthase (EC 4.1.1.48). Genes: trpC (GVT53_01545, A0A6G7IYV7)
  1-(2-carboxyphenylamino)-1-deoxy-D-ribulose 5-phosphate + H(+) = (1S,2R)-1-C-(indol-3-yl)glycerol 3-phosphate + CO2 + H2O [RHEA:23476]
Step 5 of 5: tryptophan synthase (EC 4.2.1.20). Genes: trpB (GVT53_01535, A0A6G7IXZ4), trpA (GVT53_01530, A0A6G7IYN1)
  (1S,2R)-1-C-(indol-3-yl)glycerol 3-phosphate + L-serine = D-glyceraldehyde 3-phosphate + L-tryptophan + H2O [RHEA:10532]

Pathway: L-tryptophan biosynthesis (amino-acid biosynthesis) in Flagellimonas oceani.
